Taurine and hypotaurine metabolism - Shigella sp. PAMC 28760
KEGG pathway shq00430
Organism: Shigella sp. PAMC 28760 (Prokaryotes > Bacteria > Enterobacteria > Shigella)
Projected from a reference pathway through KEGG orthologs, so not all of it need apply to this organism.
Class: Metabolism > Metabolism of other amino acids

Phosphate acetyltransferase-acetate kinase pathway, acetyl-CoA => acetate (module M00579, complete in this genome)
(1) Acetyl-CoA <=> Acetyl phosphate. Acetyl-CoA + Orthophosphate <=> CoA + Acetyl phosphate (R00230, EC 2.3.1.8). Catalysed by phosphate acetyltransferase: A0259_15305.
(2) Acetyl phosphate <=> Acetate. ATP + Acetate <=> ADP + Acetyl phosphate (R00315, EC 2.7.2.1). Catalysed by acetate kinase: A0259_15300.

Further reactions
* L-Cysteate => Taurine. L-Cysteate <=> Taurine + CO2 (R01682, EC 4.1.1.15). Catalysed by glutamate decarboxylase: A0259_11515, A0259_21365.
* Taurine => 5-L-Glutamyl-taurine. (5-L-Glutamyl)-peptide + Taurine <=> Peptide + 5-L-Glutamyl-taurine (R01687, EC 2.3.2.2). Catalysed by gamma-glutamyltranspeptidase / glutathione hydrolase: ggt (A0259_20985).
* Taurine => Aminoacetaldehyde + Sulfite. Taurine + 2-Oxoglutarate + Oxygen <=> Sulfite + Aminoacetaldehyde + Succinate + CO2 (R05320, EC 1.14.11.17). Catalysed by taurine dioxygenase: tauD (A0259_05485).
* 3-Sulfino-L-alanine => Hypotaurine. 3-Sulfino-L-alanine <=> Hypotaurine + CO2 (R02466, EC 4.1.1.15). Catalysed by glutamate decarboxylase: A0259_11515, A0259_21365.

Modules complete in this genome
* Phosphate acetyltransferase-acetate kinase pathway, acetyl-CoA => acetate (M00579)
